Glycine, serine, alanine, and threonine metabolism in Thermovibrio ammonificans HB 1
Subsystem of EMBL GEMs Thermovibrio ammonificans HB 1, a genome-scale metabolic model of Thermovibrio ammonificans HB 1. It holds 3 reactions and 2 genes.
The model file names no subsystems; reactions are grouped by the subsystem or pathway that their identifiers have in BiGG, VMH, KEGG or MetaCyc, so a group may be only a fragment of its pathway.

reaction | equation | compartment | EC | gene rule | PMID
HSDx | L-Homoserine + NAD+ <=> L-Aspartate 4-semialdehyde + H+ + NADH | cytosol | 1.1.1.3 | WP_013536949.1 | -
THRA2i: L-allo-Threonine Aldolase | L-Allo-threonine => Acetaldehyde + Glycine | cytosol | 4.1.2.5 | WP_013537969.1 | -
THRAi: Threonine aldolase | L-Threonine => Acetaldehyde + Glycine | cytosol | 4.1.2.5 | WP_013537969.1 | -

Genes: WP_013536949.1, WP_013537969.1